Organism: Lachnoclostridium phytofermentans ISDg, genome GCF_000018685.1 (Clostridia); 1 of 7 orthologous groups of one pathway present.

- DotG, Type IVB secretion/DNA transfer system protein DotG/IcmE, contains pentapeptide repeats (COG1357): CPHY_RS10990 (WP_012200146.1, 200 aa)
Not found in this genome: DotC (COG6034), DotD (COG6035), DotE (COG6036), DotF (COG6037), DotH (COG6038), DotN (COG6039)

Pathway or system: Type IVB secretion/DNA transfer system.
